# misc > GCN5-related N-acetyltransferase

Organism: Eucalyptus grandis
Source: MapMan bin assignment (MapMan 3, Phytozome 201)

Genes assigned to this bin (31):
LOC104436420, LOC104421428, LOC104450627, LOC104434132, LOC104414787, LOC104417346, LOC104418666, LOC104425642, LOC104415471, LOC104425125, LOC104414784, LOC104418436, LOC104454216, EUGRSUZ_H04873, LOC104432912, LOC104444532, LOC104432628, LOC104453523, LOC104456376, EUGRSUZ_B01669, LOC104449829, LOC104454485, LOC104414782, LOC104436722, LOC104437074,
EUGRSUZ_B01057, EUGRSUZ_F03530, LOC104432661, LOC104424271, LOC104434129, LOC104435581

Identifier: 26.24
Parent bin: misc
